Pathway: Isoquinoline alkaloid biosynthesis - Brassica oleracea (wild cabbage)
KEGG pathway boe00950
Organism: Brassica oleracea (wild cabbage) (Eukaryotes > Plants > Eudicots > Mustard family)
The steps and any description are KEGG's general ones. This genome's genes are matched to them by orthology.
Class: Metabolism > Biosynthesis of other secondary metabolites

Isoquinoline alkaloids are tyrosine-derived plant alkaloids with an isoquinoline skeleton. Among them benzylisoquinoline alkaloids form an important group with potent pharmacological activity, including analgesic compounds of morphine and codeine, and anti-infective agents of berberine, palmatine, and magnoflorine. Biosynthesis of isoquinoline alkaloids proceeds via decarboxylation of tyrosine or DOPA to yield dopamine, which together with 4-hydroxyphenylacetaldehyde, an aldehyde derived from tyrosine, is converted to reticuline, an important precursor of various benzylisoquinoline alkaloids.

## Reactions
* Dopamine => 3,4-Dihydroxyphenylacetaldehyde. Dopamine + H2O + Oxygen <=> 3,4-Dihydroxyphenylacetaldehyde + Ammonia + Hydrogen peroxide (R04300, EC 1.4.3.21). Catalysed by primary-amine oxidase: 106294176, 106302675, 106326433, 106327224, 106335374, 106336083, 106336768.
* 3,4-Dihydroxy-L-phenylalanine => Dopamine. 3,4-Dihydroxy-L-phenylalanine <=> Dopamine + CO2 (R02080, EC 4.1.1.25, 4.1.1.28). Catalysed by tyrosine decarboxylase: 106301496; aromatic-L-amino-acid/L-tryptophan decarboxylase: 106306862, 106306863, 106310637, 106315996.
* L-Tyrosine => 3-(4-Hydroxyphenyl)pyruvate. L-Tyrosine + 2-Oxoglutarate <=> 3-(4-Hydroxyphenyl)pyruvate + L-Glutamate (R00734, EC 2.6.1.1, 2.6.1.5). Catalysed by aspartate aminotransferase, chloroplastic: 106302007, 106310007; tyrosine aminotransferase: 106292912, 106296601, 106306456, 106307600, 106310556, 106327911, 106332189; aspartate aminotransferase, cytoplasmic: 106313035, 106316667, 106320409, 106322507, 106327623, 106335545, 106338421, 106339799; aspartate aminotransferase, mitochondrial: 106336660, 106341740; bifunctional aspartate aminotransferase and glutamate/aspartate-prephenate aminotransferase: 106311364, 106337354.
* L-Tyrosine => Tyramine. L-Tyrosine <=> Tyramine + CO2 (R00736, EC 4.1.1.25, 4.1.1.28). Catalysed by tyrosine decarboxylase: 106301496; aromatic-L-amino-acid/L-tryptophan decarboxylase: 106306862, 106306863, 106310637, 106315996.

## Compounds on the reference map, across all species
L-Tyrosine; 3,4-Dihydroxy-L-phenylalanine; Tyramine; Berberine; 4-Coumarate; 3-(4-Hydroxyphenyl)pyruvate; Morphine; Morphinone; Columbamine; Secologanin; (S)-Reticuline; (S)-Scoulerine; Allocryptopine; Tetrahydropalmatine; (S)-cis-N-Methylcanadine; (S)-Norlaudanosoline; (S)-Canadine; Dopamine; 4-Hydroxyphenylacetaldehyde; 3,4-Dihydroxyphenylacetaldehyde; Isocorypalmine; (S)-Cheilanthifoline; Stylopine; (S)-N-Methylcoclaurine; Berbamunine; (R)-Reticuline; Salutaridine; Protopine; 6-Hydroxyprotopine; Dihydrosanguinarine; 12-Hydroxydihydrochelirubine; Dihydrochelirubine; 3'-Hydroxy-N-methyl-(S)-coclaurine; Salutaridinol; (R)-N-Methylcoclaurine; 10-Hydroxydihydrosanguinarine; Palmatine; Dihydromacarpine; 7-O-Acetylsalutaridinol; (S)-Norcoclaurine; (S)-Coclaurine; Sanguinarine; (S)-cis-N-Methylstylopine; Macarpine; 1,2-Dehydroreticuline; Codeinone; Neopinone; Thebaine; Codeine; Oripavine; Chelirubine; Guattegaumerine; 2'-Norberbamunine; (R)-Norreticuline; (S)-6-O-Methylnorlaudanosoline; (S)-Nororientaline; (S)-Norreticuline; Papaverine; Mescaline; Deacetylisoipecoside; Deacetylipecoside; Tubocurarine; Colchicine; Caranine; Galanthamine; Haemanthamine; Lycorine; Tubulosine; Alangimarckine; Alangiside; Ankorine; Cephaeline; Emetine; Ipecoside; (S)-Isoboldine; Magnoflorine; alpha-Narcotine; Narcotoline; (+)-Tetrandrine; Demecolcine; Demethylalangiside; Demethylisoalangiside; Isoalangiside; Protoemetine; Deoxytubulosine; (R)-Canadine; Crinine; Norgalanthamine; (-)-8-Demethylmaritidine; Vittatine; Anhalamine; Corydaline; 3,4-Dihydroxybenzaldehyde; Norbelladine; 4'-O-Methylnorbelladine; N-Demethylnarwedine; Anhalonidine; Anhalonine; 4-Hydroxydihydrocinnamaldehyde; (S)-Autumnaline; Isoandrocymbine; O-Methylandrocymbine; N-Formyldemecolcine; Deacetylcolchicine; Floramultine; Kreysigine; (S)-Corytuberine; Laudanine; Narcotine hemiacetal; Papaveroxine; (4aS,10bR)-Noroxomaritidine; (4aR,10bS)-Noroxomaritidine; 6-O-Methyldeacetylisoipecoside; 6-O-Methyl-N-deacetylisoipecoside aglycon; 7'-O-Demethylcephaeline; (S)-1-Hydroxy-cis-N-methylcanadine; (13S,14R)-1,13-Dihydroxy-cis-N-methylcanadine; (13S,14R)-13-O-Acetyl-1-hydroxy-cis-N-methylcanadine; (13S,14R)-13-O-Acetyl-1,8-dihydroxy-cis-N-methylcanadine; 4'-O-Desmethyl-3-O-acetylpapaveroxine; 3-O-Acetylpapaveroxine; 4'-O-Desmethylpapaveroxine; Narcotoline hemiacetal; (S)-Norlaudanine; (S)-Tetrahydropapaverine; Noroxopluviine; Norcraugsodine; (4aR,10bS)-Normaritidine; Elwesine; Maritinamine; Ipecoside aglycone

## Related pathways
* Tyrosine metabolism; Phenylalanine metabolism; Phenylalanine, tyrosine and tryptophan biosynthesis; Monoterpenoid biosynthesis
